Aminoacyl-tRNA biosynthesis - Borreliella sinica
KEGG pathway bsin00970
Organism: Borreliella sinica (Prokaryotes > Bacteria > Spirochaetota > Borreliella)
The steps and any description are KEGG's general ones. This genome's genes are matched to them by orthology.
Only part of this genome's gene assignments is listed here.
Class: Genetic Information Processing > Translation

## Reactions
L-Tyrosine => L-Tyrosyl-tRNA(Tyr). ATP + L-Tyrosine + tRNA(Tyr) <=> AMP + Diphosphate + L-Tyrosyl-tRNA(Tyr) (R02918, EC 6.1.1.1). Catalysed by tyrosyl-tRNA synthetase: tyrS (QIA41_02460).
L-Arginine => L-Arginyl-tRNA(Arg). ATP + L-Arginine + tRNA(Arg) <=> AMP + Diphosphate + L-Arginyl-tRNA(Arg) (R03646, EC 6.1.1.19). Catalysed by arginyl-tRNA synthetase: argS (QIA41_01310).
L-Asparagine => L-Asparaginyl-tRNA(Asn). ATP + L-Asparagine + tRNA(Asn) <=> AMP + Diphosphate + L-Asparaginyl-tRNA(Asn) (R03648, EC 6.1.1.22). Catalysed by asparaginyl-tRNA synthetase: asnS (QIA41_03780).
L-Asparaginyl-tRNA(Asn) => L-Aspartyl-tRNA(Asn). L-Asparaginyl-tRNA(Asn) + L-Glutamate + Orthophosphate + ADP <=> L-Aspartyl-tRNA(Asn) + L-Glutamine + ATP + H2O (R04212, EC 6.3.5.6). Catalysed by aspartyl-tRNA(Asn)/glutamyl-tRNA(Gln) amidotransferase subunit A: gatA (QIA41_02595); aspartyl-tRNA(Asn)/glutamyl-tRNA(Gln) amidotransferase subunit B: gatB (QIA41_02600); aspartyl-tRNA(Asn)/glutamyl-tRNA(Gln) amidotransferase subunit C: gatC (QIA41_02590).
Glutaminyl-tRNA => L-Glutamyl-tRNA(Gln). Glutaminyl-tRNA + L-Glutamate + Orthophosphate + ADP <=> L-Glutamyl-tRNA(Gln) + L-Glutamine + ATP + H2O (R03905, EC 6.3.5.7). Catalysed by aspartyl-tRNA(Asn)/glutamyl-tRNA(Gln) amidotransferase subunit A: gatA; aspartyl-tRNA(Asn)/glutamyl-tRNA(Gln) amidotransferase subunit B: gatB; aspartyl-tRNA(Asn)/glutamyl-tRNA(Gln) amidotransferase subunit C: gatC.
L-Histidine => L-Histidyl-tRNA(His). ATP + L-Histidine + tRNA(His) <=> AMP + Diphosphate + L-Histidyl-tRNA(His) (R03655, EC 6.1.1.21). Catalysed by histidyl-tRNA synthetase: hisS (QIA41_03610).
L-Isoleucine => L-Isoleucyl-tRNA(Ile). ATP + L-Isoleucine + tRNA(Ile) <=> AMP + Diphosphate + L-Isoleucyl-tRNA(Ile) (R03656, EC 6.1.1.5). Catalysed by isoleucyl-tRNA synthetase: ileS (QIA41_00065).
L-Leucine => L-Leucyl-tRNA. ATP + L-Leucine + tRNA(Leu) <=> AMP + Diphosphate + L-Leucyl-tRNA (R03657, EC 6.1.1.4). Catalysed by leucyl-tRNA synthetase: leuS (QIA41_03030).
L-Lysine => L-Lysyl-tRNA. ATP + L-Lysine + tRNA(Lys) <=> AMP + Diphosphate + L-Lysyl-tRNA (R03658, EC 6.1.1.6). Catalysed by lysyl-tRNA synthetase, class I: lysS (QIA41_00945).
L-Methionine => L-Methionyl-tRNA. ATP + L-Methionine + tRNA(Met) <=> AMP + Diphosphate + L-Methionyl-tRNA (R03659, EC 6.1.1.10). Catalysed by methionyl-tRNA synthetase: metG (QIA41_01345).
L-Methionyl-tRNA + 10-Formyltetrahydrofolate <=> Tetrahydrofolate + N-Formylmethionyl-tRNA (R03940, EC 2.1.2.9). Catalysed by methionyl-tRNA formyltransferase: fmt (QIA41_03960).
L-Phenylalanine => L-Phenylalanyl-tRNA(Phe). ATP + L-Phenylalanine + tRNA(Phe) <=> AMP + Diphosphate + L-Phenylalanyl-tRNA(Phe) (R03660, EC 6.1.1.20). Catalysed by phenylalanyl-tRNA synthetase beta chain: pheT (QIA41_01705).
L-Proline => L-Prolyl-tRNA(Pro). ATP + L-Proline + tRNA(Pro) <=> AMP + Diphosphate + L-Prolyl-tRNA(Pro) (R03661, EC 6.1.1.15). Catalysed by prolyl-tRNA synthetase: proS (QIA41_02285).
L-Serine => L-Seryl-tRNA(Ser). ATP + L-Serine + tRNA(Ser) <=> AMP + Diphosphate + L-Seryl-tRNA(Ser) (R03662, EC 6.1.1.11). Catalysed by seryl-tRNA synthetase: serS (QIA41_03155).
L-Threonine => L-Threonyl-tRNA(Thr). ATP + L-Threonine + tRNA(Thr) <=> AMP + Diphosphate + L-Threonyl-tRNA(Thr) (R03663, EC 6.1.1.3). Catalysed by threonyl-tRNA synthetase: thrS (QIA41_00635).
L-Tryptophan => L-Tryptophanyl-tRNA(Trp). ATP + L-Tryptophan + tRNA(Trp) <=> AMP + Diphosphate + L-Tryptophanyl-tRNA(Trp) (R03664, EC 6.1.1.2). Catalysed by tryptophanyl-tRNA synthetase: trpS (QIA41_04245).
L-Valine => L-Valyl-tRNA(Val). ATP + L-Valine + tRNA(Val) <=> AMP + Diphosphate + L-Valyl-tRNA(Val) (R03665, EC 6.1.1.9). Catalysed by valyl-tRNA synthetase: valS (QIA41_00550).
L-Aspartate => L-Aspartyl-tRNA(Asp). tRNA(Asp) + L-Aspartate + ATP <=> L-Aspartyl-tRNA(Asp) + Diphosphate + AMP (R05577, EC 6.1.1.12). Catalysed by aspartyl-tRNA synthetase: aspS (QIA41_02055).
L-Glutamate => L-Glutamyl-tRNA(Glu). tRNA(Glu) + L-Glutamate + ATP <=> L-Glutamyl-tRNA(Glu) + Diphosphate + AMP (R05578, EC 6.1.1.17). Catalysed by glutamyl-tRNA synthetase: gltX (QIA41_02450).
L-Serine => L-Seryl-tRNA(Sec). ATP + L-Serine + tRNA(Sec) <=> AMP + Diphosphate + L-Seryl-tRNA(Sec) (R08218, EC 6.1.1.11). Catalysed by seryl-tRNA synthetase: serS.

## Other genes on the map
QIA41_01120: tRNA-Asn [K14220]
QIA41_01230: tRNA-His [K14226]
QIA41_02165: tRNA-Ile [K14227]
